# Chromatin organisation > post-translational histone modification > histone lysine methylation > COMPASS histone trimethylation complex > component RBL

Organism: Beta vulgaris
Source: MapMan bin assignment (PLAZA 5.0)

Genes assigned to this bin (1):
- EL10Ac7g18124

Identifier: 12.3.3.1.2
Parent bin: Chromatin organisation > post-translational histone modification > histone lysine methylation > COMPASS histone trimethylation complex
